TRNA-queuosine biosynthesis in Streptococcus peroris ATCC 700780

Class: tRNA modification. Proteins placed by automatic annotation (unreviewed entries).

Member: preQ1 synthase (EC 1.7.1.13). Genes: queF (HMPREF9180_1521, E8KDG6)
  7-aminomethyl-7-carbaguanine + 2 NADP(+) = 7-cyano-7-carbaguanine + 2 NADPH + 3 H(+) [RHEA:13409]
Member: tRNA-guanosine(34) preQ1 transglycosylase (EC 2.4.2.29). Genes: tgt (HMPREF9180_1467, E8KDB2)
  7-aminomethyl-7-carbaguanine + guanosine(34) in tRNA = 7-aminomethyl-7-carbaguanosine(34) in tRNA + guanine [RHEA:24104]
Member: S-adenosylmethionine:tRNA ribosyltransferase-isomerase (EC 2.4.99.17). Genes: queA (HMPREF9180_1505, E8KDF0)
  7-aminomethyl-7-carbaguanosine(34) in tRNA + S-adenosyl-L-methionine = epoxyqueuosine(34) in tRNA + adenine + L-methionine + 2 H(+) [RHEA:32155]
Member: epoxyqueuosine reductase (EC 1.17.99.6). Genes: queH (HMPREF9180_0416, E8KAB1)
  epoxyqueuosine(34) in tRNA + AH2 = queuosine(34) in tRNA + A + H2O [RHEA:32159]
